Glycerol degradation via glycerol kinase pathway in Microbacterium hatanonis

Class: Polyol metabolism. Proteins placed by automatic annotation (unreviewed entries).

Sub-pathway: sn-glycerol 3-phosphate from glycerol
Step 1 of 1: glycerol kinase (EC 2.7.1.30). Genes: glpK (FVP77_03300, A0A5C8I151)
  glycerol + ATP = sn-glycerol 3-phosphate + ADP + H(+) [RHEA:21644]
